Organism: Streptomyces triticirhizae. Proteins placed by automatic annotation (unreviewed entries).

Sub-pathway: adenosylcobalamin from cob(II)yrinate a,c-diamide
Step 2 of 7: corrinoid adenosyltransferase (EC 2.5.1.17). Genes: EBN88_26795 (A0A3M2KXM9)
  2 cob(II)yrinate a,c diamide + reduced [electron-transfer flavoprotein] + 2 ATP = 2 adenosylcob(III)yrinate a,c-diamide + 2 triphosphate + oxidized [electron-transfer flavoprotein] + 3 H(+) [RHEA:11528]
  2 cob(II)alamin + reduced [electron-transfer flavoprotein] + 2 ATP = 2 adenosylcob(III)alamin + 2 triphosphate + oxidized [electron-transfer flavoprotein] + 3 H(+) [RHEA:28671]
Step 7 of 7: adenosylcobinamide-GDP ribazoletransferase (EC 2.7.8.26). Genes: cobS (EBN88_11690, A0A3M2LYB3)
  alpha-ribazole 5'-phosphate + adenosylcob(III)inamide-GDP = adenosylcob(III)alamin 5'-phosphate + GMP + H(+) [RHEA:23560]
  alpha-ribazole + adenosylcob(III)inamide-GDP = adenosylcob(III)alamin + GMP + H(+) [RHEA:16049]

Not placed at a step:
Other members. Genes: cbiE (EBN88_27965, A0A3M2KTV1)

Pathway: adenosylcobalamin biosynthesis (cofactor biosynthesis) in Streptomyces triticirhizae.
